Glycine, serine and threonine metabolism - Tessaracoccus palaemonis
KEGG pathway tej00260
Organism: Tessaracoccus palaemonis (Prokaryotes > Bacteria > Actinomycetota > Tessaracoccus)
Derived from the reference map by orthology, which does not show that the pathway is active here.
Only part of this genome's gene assignments is listed here.
Class: Metabolism > Amino acid metabolism

Threonine biosynthesis, aspartate => homoserine => threonine (module M00018, complete in this genome):
(1) L-Aspartate => 4-Phospho-L-aspartate. ATP + L-Aspartate <=> ADP + 4-Phospho-L-aspartate (R00480, EC 2.7.2.4). Catalysed by aspartate kinase: KDB89_01520.
(2) 4-Phospho-L-aspartate => L-Aspartate 4-semialdehyde. L-Aspartate 4-semialdehyde + Orthophosphate + NADP+ <=> 4-Phospho-L-aspartate + NADPH + H+ (R02291, EC 1.2.1.11). Catalysed by aspartate-semialdehyde dehydrogenase: KDB89_11655.
(3) L-Aspartate 4-semialdehyde <=> L-Homoserine. L-Homoserine + NAD+ <=> L-Aspartate 4-semialdehyde + NADH + H+ (R01773, EC 1.1.1.3). Catalysed by homoserine dehydrogenase: KDB89_06290. Alternatively: L-Homoserine + NADP+ <=> L-Aspartate 4-semialdehyde + NADPH + H+ (R01775, EC 1.1.1.3). Catalysed by homoserine dehydrogenase: KDB89_06290.
(4) L-Homoserine => O-Phospho-L-homoserine. ATP + L-Homoserine <=> ADP + O-Phospho-L-homoserine (R01771, EC 2.7.1.39). Catalysed by homoserine kinase: thrB (KDB89_06295).
(5) O-Phospho-L-homoserine => L-Threonine. O-Phospho-L-homoserine + H2O <=> L-Threonine + Orthophosphate (R01466, EC 4.2.3.1). Catalysed by threonine synthase: thrC (KDB89_01710).

Serine biosynthesis, glycerate-3P => serine (module M00020, complete in this genome):
(1) 3-Phospho-D-glycerate <=> 3-Phosphonooxypyruvate. 3-Phospho-D-glycerate + NAD+ <=> 3-Phosphonooxypyruvate + NADH + H+ (R01513, EC 1.1.1.95). Catalysed by D-3-phosphoglycerate dehydrogenase / 2-oxoglutarate reductase: serA (KDB89_06195).
(2) 3-Phosphonooxypyruvate <=> O-Phospho-L-serine. O-Phospho-L-serine + 2-Oxoglutarate <=> 3-Phosphonooxypyruvate + L-Glutamate (R04173, EC 2.6.1.52). Catalysed by phosphoserine aminotransferase: serC (KDB89_02555).
(3) O-Phospho-L-serine => L-Serine. O-Phospho-L-serine + H2O <=> L-Serine + Orthophosphate (R00582, EC 3.1.3.3). Catalysed by phosphoserine phosphatase: serB (KDB89_12350).

Further reactions:
  Glycine <=> L-Serine. 5,10-Methylenetetrahydrofolate + Glycine + H2O <=> Tetrahydrofolate + L-Serine (R00945, EC 2.1.2.1). Catalysed by glycine hydroxymethyltransferase: KDB89_02345.
  L-Serine => Pyruvate. L-Serine <=> Pyruvate + Ammonia (R00220, EC 4.3.1.17, 4.3.1.19). Catalysed by L-serine dehydratase: KDB89_00805; threonine dehydratase: ilvA (KDB89_03280).
  Dihydrolipoylprotein => Lipoylprotein. Dihydrolipoylprotein + NAD+ <=> Lipoylprotein + NADH + H+ (R03815, EC 1.8.1.4). Catalysed by dihydrolipoyl dehydrogenase: lpdA (KDB89_02235), lpdA (KDB89_07480).
  L-Threonine <=> Glycine. L-Threonine <=> Glycine + Acetaldehyde (R00751, EC 4.1.2.48). Catalysed by threonine aldolase: KDB89_09670.
  Aminoacetone => Methylglyoxal. Aminoacetone + H2O + Oxygen <=> Methylglyoxal + Ammonia + Hydrogen peroxide (R02529, EC 1.4.3.4). Catalysed by monoamine oxidase: KDB89_11905.
  Glycine <=> L-Allothreonine. L-Allothreonine <=> Glycine + Acetaldehyde (R06171, EC 4.1.2.48). Catalysed by threonine aldolase: KDB89_09670.
  L-Threonine => 2-Oxobutanoate. L-Threonine <=> 2-Oxobutanoate + Ammonia (R00996, EC 4.3.1.19). Catalysed by threonine dehydratase: ilvA.
  L-Serine => L-Tryptophan. L-Serine + Indoleglycerol phosphate <=> L-Tryptophan + D-Glyceraldehyde 3-phosphate + H2O (R02722, EC 4.2.1.20). Catalysed by tryptophan synthase alpha chain: trpA (KDB89_06560); tryptophan synthase beta chain: trpB (KDB89_06555).
  D-Glycerate => 2-Phospho-D-glycerate. D-Glycerate + ATP <=> 2-Phospho-D-glycerate + ADP (R08572, EC 2.7.1.165). Catalysed by glycerate 2-kinase: KDB89_04425.
  2-Phospho-D-glycerate <=> 3-Phospho-D-glycerate (R01518, EC 5.4.2.11). Catalysed by 2,3-bisphosphoglycerate-dependent phosphoglycerate mutase: KDB89_02290; 2,3-bisphosphoglycerate-dependent phosphoglycerate mutase: KDB89_05785.

Modules complete in this genome:
  Serine biosynthesis, glycerate-3P => serine (M00020)
  Threonine biosynthesis, aspartate => homoserine => threonine (M00018)
